1-deoxy-D-xylulose 5-phosphate biosynthesis in SAR86 cluster bacterium SAR86E

Class: Metabolic intermediate biosynthesis. Proteins placed by automatic annotation (unreviewed entries).

Sub-pathway: 1-deoxy-D-xylulose 5-phosphate from D-glyceraldehyde 3-phosphate and pyruvate
Step 1 of 1: 1-deoxy-D-xylulose-5-phosphate synthase (EC 2.2.1.7). Genes: dxs (B273_0668, K6FBV9)
  D-glyceraldehyde 3-phosphate + pyruvate + H(+) = 1-deoxy-D-xylulose 5-phosphate + CO2 [RHEA:12605]
